Pathway: Fatty acid degradation - Francisella orientalis Toba 04
KEGG pathway fna00071
Organism: Francisella orientalis Toba 04 (Prokaryotes > Bacteria > other Gammaproteobacteria > Francisella)
Projected from a reference pathway through KEGG orthologs, so not all of it need apply to this organism.
Class: Metabolism > Lipid metabolism

beta-Oxidation (module M00087, partly present)
(1) Palmitoyl-CoA => trans-Hexadec-2-enoyl-CoA. Palmitoyl-CoA + FAD <=> trans-Hexadec-2-enoyl-CoA + FADH2 (R01279, EC 1.3.99.-). Catalysed by acyl-CoA dehydrogenase: OOM_0799.
(2) trans-Hexadec-2-enoyl-CoA <=> (S)-3-Hydroxyhexadecanoyl-CoA. Reaction R04738. No gene is listed for this step.
(3) (S)-3-Hydroxyhexadecanoyl-CoA <=> 3-Oxopalmitoyl-CoA. (S)-3-Hydroxyhexadecanoyl-CoA + NAD+ <=> 3-Oxopalmitoyl-CoA + NADH + H+ (R04737, EC 1.1.1.35). Catalysed by 3-hydroxyacyl-CoA dehydrogenase: OOM_0798.
(4) 3-Oxopalmitoyl-CoA <=> Tetradecanoyl-CoA + Acetyl-CoA. Tetradecanoyl-CoA + Acetyl-CoA <=> CoA + 3-Oxopalmitoyl-CoA (R03991, EC 2.3.1.16). Catalysed by acetyl-CoA acyltransferase: OOM_0796.
(5) Tetradecanoyl-CoA => trans-Tetradec-2-enoyl-CoA. Tetradecanoyl-CoA + FAD <=> trans-Tetradec-2-enoyl-CoA + FADH2 (R03990, EC 1.3.99.-). Catalysed by acyl-CoA dehydrogenase: OOM_0799.
(6) trans-Tetradec-2-enoyl-CoA <=> (S)-3-Hydroxytetradecanoyl-CoA. Reaction R04740. No gene is listed for this step.
(7) (S)-3-Hydroxytetradecanoyl-CoA <=> 3-Oxotetradecanoyl-CoA. (S)-3-Hydroxytetradecanoyl-CoA + NAD+ <=> 3-Oxotetradecanoyl-CoA + NADH (R04739, EC 1.1.1.35). Catalysed by 3-hydroxyacyl-CoA dehydrogenase: OOM_0798.
(8) 3-Oxotetradecanoyl-CoA <=> Lauroyl-CoA + Acetyl-CoA. Lauroyl-CoA + Acetyl-CoA <=> CoA + 3-Oxotetradecanoyl-CoA (R03858, EC 2.3.1.16). Catalysed by acetyl-CoA acyltransferase: OOM_0796.
(9) Lauroyl-CoA => 2-trans-Dodecenoyl-CoA. Lauroyl-CoA + FAD <=> 2-trans-Dodecenoyl-CoA + FADH2 (R03857, EC 1.3.99.-). Catalysed by acyl-CoA dehydrogenase: OOM_0799.
(10) 2-trans-Dodecenoyl-CoA <=> (S)-3-Hydroxydodecanoyl-CoA. Reaction R04170. No gene is listed for this step.
(11) (S)-3-Hydroxydodecanoyl-CoA <=> 3-Oxododecanoyl-CoA. (S)-3-Hydroxydodecanoyl-CoA + NAD+ <=> 3-Oxododecanoyl-CoA + NADH + H+ (R04741, EC 1.1.1.35). Catalysed by 3-hydroxyacyl-CoA dehydrogenase: OOM_0798.
(12) 3-Oxododecanoyl-CoA <=> Decanoyl-CoA + Acetyl-CoA. Decanoyl-CoA + Acetyl-CoA <=> CoA + 3-Oxododecanoyl-CoA (R04742, EC 2.3.1.16). Catalysed by acetyl-CoA acyltransferase: OOM_0796.
(13) Decanoyl-CoA => trans-Dec-2-enoyl-CoA. Decanoyl-CoA + FAD <=> trans-Dec-2-enoyl-CoA + FADH2 (R04754, EC 1.3.99.-). Catalysed by acyl-CoA dehydrogenase: OOM_0799.
(14) trans-Dec-2-enoyl-CoA <=> (S)-Hydroxydecanoyl-CoA. Reaction R04744. No gene is listed for this step.
(15) (S)-Hydroxydecanoyl-CoA <=> 3-Oxodecanoyl-CoA. (S)-Hydroxydecanoyl-CoA + NAD+ <=> 3-Oxodecanoyl-CoA + NADH + H+ (R04743, EC 1.1.1.35). Catalysed by 3-hydroxyacyl-CoA dehydrogenase: OOM_0798.
(16) 3-Oxodecanoyl-CoA <=> Octanoyl-CoA + Acetyl-CoA. Octanoyl-CoA + Acetyl-CoA <=> CoA + 3-Oxodecanoyl-CoA (R03778, EC 2.3.1.16). Catalysed by acetyl-CoA acyltransferase: OOM_0796.
(17) Octanoyl-CoA => trans-Oct-2-enoyl-CoA. Octanoyl-CoA + FAD <=> trans-Oct-2-enoyl-CoA + FADH2 (R03777, EC 1.3.99.-). Catalysed by acyl-CoA dehydrogenase: OOM_0799.
(18) trans-Oct-2-enoyl-CoA <=> (S)-3-Hydroxyoctanoyl-CoA. Reaction R04746. No gene is listed for this step.
(19) (S)-3-Hydroxyoctanoyl-CoA <=> 3-Oxooctanoyl-CoA. (S)-3-Hydroxyoctanoyl-CoA + NAD+ <=> 3-Oxooctanoyl-CoA + NADH + H+ (R04745, EC 1.1.1.35). Catalysed by 3-hydroxyacyl-CoA dehydrogenase: OOM_0798.
(20) 3-Oxooctanoyl-CoA <=> Hexanoyl-CoA + Acetyl-CoA. Hexanoyl-CoA + Acetyl-CoA <=> CoA + 3-Oxooctanoyl-CoA (R04747, EC 2.3.1.16). Catalysed by acetyl-CoA acyltransferase: OOM_0796.
(21) Hexanoyl-CoA => trans-Hex-2-enoyl-CoA. Hexanoyl-CoA + FAD <=> trans-Hex-2-enoyl-CoA + FADH2 (R04751, EC 1.3.99.-). Catalysed by acyl-CoA dehydrogenase: OOM_0799.
(22) trans-Hex-2-enoyl-CoA <=> (S)-Hydroxyhexanoyl-CoA. Reaction R04749. No gene is listed for this step.
(23) (S)-Hydroxyhexanoyl-CoA <=> 3-Oxohexanoyl-CoA. (S)-Hydroxyhexanoyl-CoA + NAD+ <=> 3-Oxohexanoyl-CoA + NADH + H+ (R04748, EC 1.1.1.35). Catalysed by 3-hydroxyacyl-CoA dehydrogenase: OOM_0798.
(24) 3-Oxohexanoyl-CoA <=> Butanoyl-CoA + Acetyl-CoA. Acetyl-CoA + Butanoyl-CoA <=> CoA + 3-Oxohexanoyl-CoA (R01177, EC 2.3.1.16). Catalysed by acetyl-CoA acyltransferase: OOM_0796.
(25) Butanoyl-CoA => Crotonoyl-CoA. Butanoyl-CoA + FAD <=> FADH2 + Crotonoyl-CoA (R01175, EC 1.3.99.-). Catalysed by acyl-CoA dehydrogenase: OOM_0799.
(26) Crotonoyl-CoA <=> (S)-3-Hydroxybutanoyl-CoA. Reaction R03026. No gene is listed for this step.
(27) (S)-3-Hydroxybutanoyl-CoA <=> Acetoacetyl-CoA. (S)-3-Hydroxybutanoyl-CoA + NAD+ <=> Acetoacetyl-CoA + NADH + H+ (R01975, EC 1.1.1.35). Catalysed by 3-hydroxyacyl-CoA dehydrogenase: OOM_0798.
(28) Acetoacetyl-CoA <=> Acetyl-CoA. 2 Acetyl-CoA <=> CoA + Acetoacetyl-CoA (R00238, EC 2.3.1.16). Catalysed by acetyl-CoA acyltransferase: OOM_0796.

Further reactions
* Hexadecanoic acid <=> Palmitoyl-CoA. ATP + Hexadecanoic acid + CoA <=> AMP + Palmitoyl-CoA + Diphosphate (R01280, EC 6.2.1.3). Catalysed by long-chain-fatty-acid---CoA ligase: OOM_0485, OOM_0801.

Modules complete in this genome
* beta-Oxidation, acyl-CoA synthesis (M00086)
